A KEGG organism pathway
Organism: Oryx dammah (scimitar-horned oryx) (Eukaryotes > Animals > Mammals > Artiodactyla)
Projected from a reference pathway through KEGG orthologs, so not all of it need apply to this organism.

[Interactions and regulation (reference wiring, genes placed by orthology)]
  Prostaglandin I2 activates ADRB1 group (ADRB1, ADRB2, DRD5, ADORA2A, HTR4, HTR6, PTGER2, ADCYAP1R1, CRHR1, CRHR2, LHCGR, TSHR, MC2R, GLP1R, GPR119, FSHR, GIPR, NPR1, 120853592 [DRD1], 120860970 [DRD1]).
  ADRB1 group activates 120869377 [GNAS]/120869379 [GNAS].
  120869377 [GNAS]/120869379 [GNAS] activates ADCY1 group (ADCY1, ADCY2, ADCY3, ADCY4, ADCY5, ADCY7, ADCY8, ADCY9, 120858160 [ADCY6], 120861292 [ADCY6]).
  ADCY1 group activates 3',5'-Cyclic AMP.
  3',5'-Cyclic AMP activates HCN2/HCN4, CNGA1 group (CNGA1, CNGA2, CNGA3, CNGA4, CNGB3, 120873324 [CNGB1]), RAPGEF4, PRKACB/PRKACA and POPDC1/POPDC2/POPDC3.
  RAPGEF4 activates RRAS/RRAS2, MAPK10/MAPK9/MAPK8 and RAP1A/RAP1B.
  RRAS/RRAS2 activates PLD2/PLD1 and PLCE1.
  PLCE1 activates Diacylglycerol and D-myo-Inositol 1,4,5-trisphosphate.
  PLD2/PLD1 activates Phosphatidate.
  RAP1A/RAP1B activates PLCE1, TIAM1, VAV2/VAV3/VAV1, ARAP3, AFDN, PIK3CB group (PIK3CB, PIK3CA, PIK3CD, PIK3R2, PIK3R1, 120856226 [PIK3R1_2_3]), BRAF and RAF1.
  VAV2/VAV3/VAV1 activates RAC1 group (RAC1, RAC3, 120858556 [RAC2], 120861180 [RAC2]).
  RAC1 group activates PAK1.
  TIAM1 activates RAC1 group.
  ARAP3 inhibits RHOA.
  BRAF activates MAP2K1/MAP2K2/120860906 [MAP2K1] by phosphorylation.
  MAP2K1/MAP2K2/120860906 [MAP2K1] activates MAPK1/MAPK3/120882996 [ERK] by phosphorylation.
  MAPK1/MAPK3/120882996 [ERK] activates CREB1 group (CREB1, CREB3L4, CREB3L3, CREB3L1, CREB3L2, CREB3, CREB5) by phosphorylation.
  CREB1 group induces expression of BDNF, FOS and JUN.
  RAF1 activates MAP2K1/MAP2K2/120860906 [MAP2K1] by phosphorylation.
  PIK3CB group indirectly activates AKT2/AKT1/AKT3.
  PRKACB/PRKACA activates SOX9 and ORAI1.
  PRKACB/PRKACA inhibits BAD, RHOA, NFATC1, GLI3 and RAF1 by phosphorylation.
  PRKACB/PRKACA activates PPP1R1B, the complex of EP300/CREBBP + CREB1 group, the complex of NFKB1/RELA + NFKBIA, PPARA, PLN, 120860476 [RYR2]/120865404 [RYR2], GRIN1 group (GRIN1, GRIN2B, GRIN2C, GRIN2D, GRIN3A, GRIN3B, 120855629 [GRIN2A]), GRIA1 group (GRIA1, GRIA2, GRIA3, GRIA4), CFTR, FXYD1, SLC9A1, ATP2B1/ATP2B2/ATP2B3, CACNA1C group (CACNA1C, CACNA1D, CACNA1F, CACNA1S), PDE3A group (PDE3A, PDE3B, PDE4B, PDE4A, PDE4C, PDE4D, PDE10A), LIPE and TNNI3 by phosphorylation.
  PPP1R1B inhibits PPP1CB/PPP1CC/PPP1CA.
  PPP1CB/PPP1CC/PPP1CA inhibits CREB1 group.
  GLI3 induces expression of GLI1, PTCH1 and HHIP.
  NFATC1 induces expression of 120852599 [F2R]/120860948 [F2R].
  PPARA induces expression of ACOX3/ACOX1.
  SOX9 induces expression of AMH.
  RHOA activates ROCK1/ROCK2.
  ROCK1/ROCK2 inhibits PPP1R12A by phosphorylation.
  PPP1R12A inhibits MYL9 by dephosphorylation.
  FXYD1 binds ATP1A2 group (ATP1A2, ATP1A4, ATP1A1, ATP1A3, ATP1B3, ATP1B2, ATP1B1, ATP1B4, FXYD2, 120853069 [ATP1B]).
  POPDC1/POPDC2/POPDC3 binds KCNK2.
  Oleoylethanolamide activates ADRB1 group.
  L-Adrenaline activates ADRB1 group and ADRB2 group (ADRB2, HTR1F, HTR1D, HTR1E, HTR1B, HTR1A, CHRM1, CHRM2, DRD2, GABBR2, GABBR1, ADORA1, EDNRA, NPY1R, SSTR1, SSTR2, SSTR5, HCAR1, HCAR2, FFAR2, SUCNR1, PTGER3, OXTR, GHSR).
  ADRB2 group activates GNAI3/GNAI2/GNAI1.
  GNAI3/GNAI2/GNAI1 inhibits ADCY1 group.
  VIP activates ADRB1 group.
  GCG activates ADRB1 group.
  GPHA2/GPHB5 activates ADRB1 group.
  L-Noradrenaline activates ADRB1 group and ADRB2 group.
  CGA/TSHB activates ADRB1 group.
  GIP activates ADRB1 group.
  NPPA activates ADRB1 group.
  CRH activates ADRB1 group.
  CGA/FSHB activates ADRB1 group.
  ADCYAP1 activates ADRB1 group.
  POMC activates ADRB1 group.
  CGA/LHB activates ADRB1 group.
  Serotonin activates ADRB1 group and ADRB2 group.
  HCO3- activates ADCY10/120870145 [ADCY10].
  ADCY10/120870145 [ADCY10] activates 3',5'-Cyclic AMP.
  Calcium cation activates ADCY10/120870145 [ADCY10].
  Dopamine activates ADRB1 group and ADRB2 group.
  3-Hydroxyoctanoate activates ADRB2 group.
  4-Aminobutanoate activates ADRB2 group.
  EDN1/EDN2/EDN3 activates ADRB2 group.
  (S)-Lactate activates ADRB2 group.
  SST activates ADRB2 group.
  Adenosine activates ADRB1 group and ADRB2 group.
  Acetylcholine activates ADRB2 group.
  (R)-3-Hydroxybutanoate activates ADRB2 group.
  Succinate activates ADRB2 group.
  Prostaglandin E2 activates ADRB1 group and ADRB2 group.
  NPY activates ADRB2 group.
  GHRL activates ADRB2 group.
  OXT activates ADRB2 group.
  Calcium cation activates CALM2 group (CALM2, CALM1, CALM3, CALML6, 120852515 [CALM], 120853084 [CALM], 120858425 [CALM], 120860890 [CALM], 120869481 [CALM], 120879484 [CALM]).
  CALM2 group activates ADCY1 group.
  CAMK2D group (CAMK2D, CAMK2A, CAMK2G, CAMK2B, CAMK4) inhibits ADCY1 group.
  CAMK2D group inhibits PDE3A group by phosphorylation.
  NFKB1/RELA induces expression of AMH.

[Genes]
  ACOX3 (120861803): peroxisomal acyl-coenzyme A oxidase 3 isoform X1 [K00232; EC 1.3.3.6]
  ACOX1 (120866737): peroxisomal acyl-coenzyme A oxidase 1 isoform X1 [K00232; EC 1.3.3.6]
  PIK3CB (120857849): phosphatidylinositol 4,5-bisphosphate 3-kinase catalytic subunit beta isoform [K00922; EC 2.7.1.153]
  PIK3CA (120871400): phosphatidylinositol 4,5-bisphosphate 3-kinase catalytic subunit alpha isoform [K00922; EC 2.7.1.153]
  PIK3CD (120880186): phosphatidylinositol 4,5-bisphosphate 3-kinase catalytic subunit delta isoform isoform X1 [K00922; EC 2.7.1.153]
  PLD2 (120866109): phospholipase D2 isoform X1 [K01115; EC 3.1.4.4]
  PLD1 (120869461): phospholipase D1 isoform X1 [K01115; EC 3.1.4.4]
  FXYD2 (120876304): sodium/potassium-transporting ATPase subunit gamma isoform X1 [K01538]
  ATP1A2 (120855582): sodium/potassium-transporting ATPase subunit alpha-2 [K01539; EC 7.2.2.13]
  ATP1A4 (120855583): sodium/potassium-transporting ATPase subunit alpha-4 [K01539; EC 7.2.2.13]
  ATP1A1 (120856023): sodium/potassium-transporting ATPase subunit alpha-1 isoform X1 [K01539; EC 7.2.2.13]
  ATP1A3 (120872368): sodium/potassium-transporting ATPase subunit alpha-3 [K01539; EC 7.2.2.13]
  120853069: LOW QUALITY PROTEIN: sodium/potassium-transporting ATPase subunit beta-3-like [K01540]
  ATP1B3 (120858125): sodium/potassium-transporting ATPase subunit beta-3 [K01540]
  ATP1B2 (120866038): sodium/potassium-transporting ATPase subunit beta-2 [K01540]
  ATP1B1 (120880280): sodium/potassium-transporting ATPase subunit beta-1 [K01540]
  ATP1B4 (120881515): protein ATP1B4 isoform X1 [K01540]
  BAD (120874698): Bcl-2-antagonist of cell death [K02158]
  CALM2 (120851742): calmodulin-2 [K02183]
  120852515: calmodulin-like protein 4 isoform X1 [K02183]
  120853084: calmodulin-1 [K02183]
  CALM1 (120853545): calmodulin-1 isoform X1 [K02183]
  120858425: calmodulin-1-like [K02183]
  120860890: calmodulin-like protein 4 isoform X1 [K02183]
  120869481: calmodulin-like [K02183]
  CALM3 (120872248): calmodulin-3 [K02183]
  120879484: calmodulin-1-like [K02183]
  CALML6 (120879826): LOW QUALITY PROTEIN: calmodulin-like protein 6 [K02183]
  NFKB1 (120861869): nuclear factor NF-kappa-B p105 subunit isoform X1 [K02580]
  120856226: phosphatidylinositol 3-kinase regulatory subunit gamma [K02649]
  PIK3R2 (120864210): phosphatidylinositol 3-kinase regulatory subunit beta isoform X1 [K02649]
  PIK3R1 (120879604): phosphatidylinositol 3-kinase regulatory subunit alpha isoform X1 [K02649]
  120852599: proteinase-activated receptor 1-like [K03914]
  120860948: proteinase-activated receptor 1 [K03914]
  CHRM1 (120874592): muscarinic acetylcholine receptor M1 [K04129]
  CHRM2 (120877623): muscarinic acetylcholine receptor M2 [K04130]
  ADRB1 (120873913): beta-1 adrenergic receptor [K04141]
  ADRB2 (120863437): beta-2 adrenergic receptor [K04142]
  120853592: D(1A) dopamine receptor-like [K04144]
  120860970: D(1A) dopamine receptor [K04144]
  DRD2 (120876264): D(2) dopamine receptor isoform X1 [K04145]
  HTR1F (120853187): 5-hydroxytryptamine receptor 1 [K04153]
  HTR1D (120855058): 5-hydroxytryptamine receptor 1 [K04153]
  HTR1E (120862753): 5-hydroxytryptamine receptor 1 [K04153]
  HTR1B (120862906): 5-hydroxytryptamine receptor 1 [K04153]
  HTR1A (120879569): 5-hydroxytryptamine receptor 1 [K04153]
  HTR4 (120864464): 5-hydroxytryptamine receptor 4 [K04160]
  HTR6 (120854980): 5-hydroxytryptamine receptor 6 [K04162]
  EDNRA (120871459): endothelin-1 receptor [K04197]
  MC2R (120881034): adrenocorticotropic hormone receptor [K04200]
  NPY1R (120861658): neuropeptide Y receptor type 1 [K04204]
  SSTR1 (120875062): somatostatin receptor 1 [K04217]
  SSTR2 (120866554): somatostatin receptor 2 [K04218]
  SSTR5 (120871389): somatostatin receptor 5 [K04221]
  OXTR (120867684): oxytocin receptor [K04229]
  FSHR (120851762): follicle-stimulating hormone receptor [K04247]
  LHCGR (120852247): lutropin-choriogonadotropic hormone receptor [K04248]
  TSHR (120852654): thyrotropin receptor [K04249]
  PTGER2 (120852556): prostaglandin E2 receptor EP2 subtype [K04259]
  PTGER3 (120857002): prostaglandin E2 receptor EP3 subtype isoform X1 [K04260]
  ADORA1 (120879988): adenosine receptor A1 [K04265]
  ADORA2A (120871308): adenosine receptor A2a [K04266]
  GHSR (120869561): growth hormone secretagogue receptor [K04284]
  FFAR2 (120872549): free fatty acid receptor 2 [K04328]
  PRKACB (120856949): cAMP-dependent protein kinase catalytic subunit beta isoform X1 [K04345; EC 2.7.11.11]
  PRKACA (120864090): cAMP-dependent protein kinase catalytic subunit alpha [K04345; EC 2.7.11.11]
  RAPGEF4 (120854931): rap guanine nucleotide exchange factor 4 isoform X1 [K04351]
  RAP1A (120856682): ras-related protein Rap-1A [K04353]
  BDNF (120876831): brain-derived neurotrophic factor [K04355]
  BRAF (120877657): serine/threonine-protein kinase B-raf isoform X1 [K04365; EC 2.7.11.1]
  RAF1 (120868108): RAF proto-oncogene serine/threonine-protein kinase isoform X1 [K04366; EC 2.7.11.1]
  MAP2K1 (120852527): dual specificity mitogen-activated protein kinase kinase 1 isoform X1 [K04368; EC 2.7.12.2]
  120860906: dual specificity mitogen-activated protein kinase kinase 1 isoform X1 [K04368; EC 2.7.12.2]
  MAP2K2 (120864821): dual specificity mitogen-activated protein kinase kinase 2 isoform X1 [K04369; EC 2.7.12.2]
  MAPK1 (120871418): mitogen-activated protein kinase 1 [K04371; EC 2.7.11.24]
  MAPK3 (120876943): mitogen-activated protein kinase 3 [K04371; EC 2.7.11.24]
  120882996: mitogen-activated protein kinase 1-like [K04371; EC 2.7.11.24]
  FOS (120852702): proto-oncogene c-Fos [K04379]
  RAC1 (120856144): ras-related C3 botulinum toxin substrate 1 [K04392]
  PAK1 (120874285): serine/threonine-protein kinase PAK 1 [K04409; EC 2.7.11.1]
  MAPK10 (120861535): mitogen-activated protein kinase 10 isoform X1 [K04440; EC 2.7.11.24]
  MAPK9 (120864358): mitogen-activated protein kinase 9 isoform X1 [K04440; EC 2.7.11.24]
  MAPK8 (120865345): mitogen-activated protein kinase 8 isoform X1 [K04440; EC 2.7.11.24]
  NFATC1 (120880955): nuclear factor of activated T-cells, cytoplasmic 1 isoform X1 [K04446]
  JUN (120857086): transcription factor AP-1 [K04448]
  AKT2 (120872394): RAC-beta serine/threonine-protein kinase isoform X1 [K04456; EC 2.7.11.1]
  AKT1 (120875130): RAC-alpha serine/threonine-protein kinase [K04456; EC 2.7.11.1]
  AKT3 (120880303): RAC-gamma serine/threonine-protein kinase isoform X1 [K04456; EC 2.7.11.1]
  EP300 (120857601): histone acetyltransferase p300 [K04498; EC 2.3.1.48]
  CREBBP (120874330): E1A/CREB-binding protein [K04498; EC 2.3.1.48]
  RHOA (120868267): transforming protein RhoA [K04513]
  ROCK1 (120881120): rho-associated protein kinase 1 [K04514; EC 2.7.11.39]
  CAMK2D (120861703): calcium/calmodulin-dependent protein kinase type II subunit delta isoform X1 [K04515; EC 2.7.11.17]
  CAMK2A (120863412): calcium/calmodulin-dependent protein kinase type II subunit alpha isoform X1 [K04515; EC 2.7.11.17]
  CAMK2G (120865286): calcium/calmodulin-dependent protein kinase type II subunit gamma isoform X1 [K04515; EC 2.7.11.17]
  CAMK2B (120877497): calcium/calmodulin-dependent protein kinase type II subunit beta isoform X1 [K04515; EC 2.7.11.17]
  CRHR1 (120866984): corticotropin-releasing factor receptor 1 isoform X1 [K04578]
  CRHR2 (120877397): corticotropin-releasing factor receptor 2 isoform X1 [K04579]
  GIPR (120873260): gastric inhibitory polypeptide receptor [K04580]
  GLP1R (120869783): glucagon-like peptide 1 receptor [K04581]
  ADCYAP1R1 (120877390): pituitary adenylate cyclase-activating polypeptide type I receptor [K04587]
  GABBR2 (120862678): gamma-aminobutyric acid type B receptor subunit 2 [K04615]
  GABBR1 (120870325): gamma-aminobutyric acid type B receptor subunit 1 [K04615]
  GNAI3 (120856729): guanine nucleotide-binding protein G(i) subunit alpha-3 [K04630]
  GNAI2 (120868293): guanine nucleotide-binding protein G(i) subunit alpha-2 [K04630]
  GNAI1 (120878127): guanine nucleotide-binding protein G(i) subunit alpha-1 [K04630]
  120869377: guanine nucleotide-binding protein G(s) subunit alpha isoforms XLas isoform X1 [K04632]
  120869379: neuroendocrine secretory protein 55 [K04632]
  AMH (120864766): muellerian-inhibiting factor [K04665]
  NFKBIA (120875083): NF-kappa-B inhibitor alpha [K04734]
  RELA (120874649): transcription factor p65 [K04735]
  CACNA1C (120857839): voltage-dependent L-type calcium channel subunit alpha-1C isoform X1 [K04850]
  CACNA1D (120868392): voltage-dependent L-type calcium channel subunit alpha-1D isoform X1 [K04851]
  CACNA1F (120881638): voltage-dependent L-type calcium channel subunit alpha-1F [K04853]
  CACNA1S (120880100): voltage-dependent L-type calcium channel subunit alpha-1S isoform X1 [K04857]
  KCNK2 (120880066): potassium channel subfamily K member 2 isoform X1 [K04913]
  CNGA1 (120862096): cGMP-gated cation channel alpha-1 [K04948]
  CNGA2 (120881789): cyclic nucleotide-gated olfactory channel [K04949]
  CNGA3 (120883567): cyclic nucleotide-gated cation channel alpha-3 [K04950]
  CNGA4 (120876558): cyclic nucleotide-gated cation channel alpha-4 [K04951]
  120873324: cyclic nucleotide-gated cation channel beta-1 [K04952]
  CNGB3 (120878838): cyclic nucleotide-gated cation channel beta-3 [K04953]
  HCN2 (120863737): potassium/sodium hyperpolarization-activated cyclic nucleotide-gated channel 2 [K04955]
  HCN4 (120853502): potassium/sodium hyperpolarization-activated cyclic nucleotide-gated channel 4 [K04957]
  120860476: ryanodine receptor 2-like [K04962]
  120865404: ryanodine receptor 2-like [K04962]
  CFTR (120877516): cystic fibrosis transmembrane conductance regulator [K05031; EC 5.6.1.6]
  GRIA1 (120864415): glutamate receptor 1 isoform X1 [K05197]
  GRIA2 (120871508): glutamate receptor 2 isoform X1 [K05198]
  GRIA3 (120881501): glutamate receptor 3 isoform X1 [K05199]
  GRIA4 (120876133): glutamate receptor 4 isoform X1 [K05200]
  GRIN1 (120852162): glutamate receptor ionotropic, NMDA 1 isoform X1 [K05208]
  120855629: glutamate receptor ionotropic, NMDA 2A [K05209]
  GRIN2B (120858879): glutamate receptor ionotropic, NMDA 2B [K05210]
  GRIN2C (120866712): glutamate receptor ionotropic, NMDA 2C [K05211]
  GRIN2D (120872196): glutamate receptor ionotropic, NMDA 2D [K05212]
  GRIN3A (120861634): glutamate receptor ionotropic, NMDA 3A [K05213]
  GRIN3B (120863718): glutamate receptor ionotropic, NMDA 3B [K05214]
  EDN3 (120869388): endothelin-3 [K05227]
  POMC (120851603): pro-opiomelanocortin [K05228]
  NPY (120877451): pro-neuropeptide Y [K05232]
  SST (120872537): somatostatin [K05237]
  OXT (120868882): oxytocin-neurophysin 1 [K05243]
  FSHB (120876832): follitropin subunit beta [K05250]
  TSHB (120856037): thyrotropin subunit beta [K05251]
  GHRL (120868135): ghrelin [K05254]
  CRH (120878633): corticoliberin [K05256]
  GIP (120867300): gastric inhibitory polypeptide [K05258]
  GCG (120854854): pro-glucagon isoform X1 [K05259]
  ADCYAP1 (120881107): pituitary adenylate cyclase-activating polypeptide [K05262]
  VIP (120862629): vasoactive intestinal peptide [K05264]
  120859164: multidrug resistance-associated protein 4-like [K05673]
  120859165: multidrug resistance-associated protein 4-like [K05673]
  120883239: multidrug resistance-associated protein 4-like [K05673]
  120883240: multidrug resistance-associated protein 4-like [K05673]
  120883241: multidrug resistance-associated protein 4-like [K05673]
  120883243: LOW QUALITY PROTEIN: multidrug resistance-associated protein 4-like [K05673]
  ABCC4 (120883301): multidrug resistance-associated protein 4 [K05673]
  120883302: LOW QUALITY PROTEIN: multidrug resistance-associated protein 4-like [K05673]
  120883312: multidrug resistance-associated protein 4-like [K05673]
  AFDN (120863003): afadin [K05702]
  VAV2 (120852164): guanine nucleotide exchange factor VAV [K05730]
  VAV3 (120856763): guanine nucleotide exchange factor VAV [K05730]
  VAV1 (120864898): guanine nucleotide exchange factor VAV [K05730]
  TIAM1 (120854116): T-lymphoma invasion and metastasis-inducing protein 1 [K05731]
  SLC9A1 (120855120): sodium/hydrogen exchanger 1 isoform X1 [K05742]
  DRD5 (120862215): D(1B) dopamine receptor [K05840]
  ATP2B1 (120858399): plasma membrane calcium-transporting ATPase 1 isoform X1 [K05850; EC 7.2.2.10]
  ATP2B2 (120868133): plasma membrane calcium-transporting ATPase 2 isoform X1 [K05850; EC 7.2.2.10]
  ATP2B3 (120881802): plasma membrane calcium-transporting ATPase 3 isoform X1 [K05850; EC 7.2.2.10]
  PLN (120862443): cardiac phospholamban [K05852]
  ATP2A3 (120866166): sarcoplasmic/endoplasmic reticulum calcium ATPase 3 isoform X1 [K05853; EC 7.2.2.10]
  ATP2A2 (120871032): sarcoplasmic/endoplasmic reticulum calcium ATPase 2 [K05853; EC 7.2.2.10]
  ATP2A1 (120876547): sarcoplasmic/endoplasmic reticulum calcium ATPase 1 isoform X1 [K05853; EC 7.2.2.10]
  PLCE1 (120873713): 1-phosphatidylinositol 4,5-bisphosphate phosphodiesterase epsilon-1 [K05860; EC 3.1.4.11]
  CAMK4 (120863455): calcium/calmodulin-dependent protein kinase type IV [K05869; EC 2.7.11.17]
  CREB1 (120854564): cyclic AMP-responsive element-binding protein 1 isoform X1 [K05870]
  PTCH1 (120867037): patched 1 [K06225]
  GLI3 (120877753): zinc finger protein GLI3 [K06230]
  HHIP (120870891): hedgehog interacting protein [K06231]
  PPP1CB (120851530): serine/threonine-protein phosphatase PP1-beta catalytic subunit [K06269; EC 3.1.3.16]
  PPP1CC (120871062): serine/threonine-protein phosphatase PP1-gamma catalytic subunit [K06269; EC 3.1.3.16]
  PPP1CA (120874772): serine/threonine-protein phosphatase PP1-alpha catalytic subunit [K06269; EC 3.1.3.16]
  PPP1R12A (120858445): protein phosphatase 1 regulatory subunit 12A [K06270]
  LIPE (120872376): hormone-sensitive lipase isoform X1 [K07188; EC 3.1.1.79]
  PPARA (120858467): peroxisome proliferator-activated receptor alpha [K07294]
  RRAS (120872127): Ras-related protein R-Ras [K07829]
  RRAS2 (120876431): ras-related protein R-Ras2 [K07830]
  RAP1B (120857713): ras-related protein Rap-1b [K07836]
  120858556: ras-related C3 botulinum toxin substrate 2 [K07860]
  120861180: ras-related C3 botulinum toxin substrate 2 [K07860]
  RAC3 (120866883): ras-related C3 botulinum toxin substrate 3 isoform X1 [K07861]
  ADCY1 (120877473): adenylate cyclase type 1 [K08041; EC 4.6.1.1]
  ADCY2 (120879368): adenylate cyclase type 2 [K08042; EC 4.6.1.1]
  ADCY3 (120851596): adenylate cyclase type 3 isoform X1 [K08043; EC 4.6.1.1]
  ADCY4 (120853482): adenylate cyclase type 4 [K08044; EC 4.6.1.1]
  ADCY5 (120870754): adenylate cyclase type 5 [K08045; EC 4.6.1.1]
  120858160: adenylate cyclase 6 [K08046; EC 4.6.1.1]
  120861292: adenylate cyclase 6 [K08046; EC 4.6.1.1]
  ADCY7 (120872811): adenylate cyclase type 7 isoform X1 [K08047; EC 4.6.1.1]
  ADCY8 (120878868): adenylate cyclase type 8 isoform X1 [K08048; EC 4.6.1.1]
  ADCY9 (120874335): adenylate cyclase type 9 [K08049; EC 4.6.1.1]
  HCAR1 (120871063): hydroxycarboxylic acid receptor 1 [K08401]
  HCAR2 (120871056): hydroxycarboxylic acid receptor 2/3 [K08402]
  GPR119 (120881463): glucose-dependent insulinotropic receptor [K08424]
  LHB (120872159): lutropin subunit beta [K08521]
  CGA (120862752): glycoprotein hormones alpha chain [K08522]
  CREB5 (120877414): cyclic AMP-responsive element-binding protein 5 isoform X1 [K09047]
  CREB3L4 (120855782): cyclic AMP-responsive element-binding protein 3-like protein 4 isoform X1 [K09048]
  CREB3L3 (120864822): cyclic AMP-responsive element-binding protein 3-like protein 3 isoform X1 [K09048]
  CREB3L1 (120876928): cyclic AMP-responsive element-binding protein 3-like protein 1 isoform X1 [K09048]
  CREB3L2 (120877626): cyclic AMP-responsive element-binding protein 3-like protein 2 [K09048]
  CREB3 (120880365): cyclic AMP-responsive element-binding protein 3 isoform X1 [K09048]
  SUCNR1 (120858807): succinate receptor 1 [K10042]
  ADCY10 (120855478): adenylate cyclase type 10 [K11265; EC 4.6.1.1]
  120870145: adenylate cyclase type 10-like isoform X1 [K11265; EC 4.6.1.1]
  TNNI3 (120871909): troponin I, cardiac muscle [K12044]
  NPR1 (120855776): atrial natriuretic peptide receptor 1 [K12323; EC 4.6.1.2]
  NPPA (120880230): natriuretic peptides A [K12334]
  ARAP3 (120863533): arf-GAP with Rho-GAP domain, ANK repeat and PH domain-containing protein 3 isoform X1 [K12490]
  MYL9 (120868649): myosin regulatory light polypeptide 9 [K12755]
  PDE4B (120857030): cAMP-specific 3',5'-cyclic phosphodiesterase 4B [K13293; EC 3.1.4.53]
  PDE4A (120863975): cAMP-specific 3',5'-cyclic phosphodiesterase 4A isoform X1 [K13293; EC 3.1.4.53]
  PDE4C (120864213): cAMP-specific 3',5'-cyclic phosphodiesterase 4C isoform X1 [K13293; EC 3.1.4.53]
  PDE4D (120879541): cAMP-specific 3',5'-cyclic phosphodiesterase 4D isoform X1 [K13293; EC 3.1.4.53]
  PDE3B (120876424): cGMP-inhibited 3',5'-cyclic phosphodiesterase B isoform X1 [K13296; EC 3.1.4.17]
  FXYD1 (120872570): phospholemman isoform X1 [K13360]
  PPP1R1B (120867221): protein phosphatase 1 regulatory subunit 1B [K15494]
  ORAI1 (120871068): calcium release-activated calcium channel protein 1 [K16056]
  EDN1 (120870231): endothelin-1 isoform X1 [K16366]
  EDN2 (120856332): endothelin-2 [K16367]
  GLI1 (120857488): zinc finger protein GLI1 [K16797]
  ROCK2 (120851858): rho-associated protein kinase 2 isoform X1 [K17388; EC 2.7.11.39]
  SOX9 (120866551): transcription factor SOX9 (SOX group E) [K18435]
  PDE10A (120862685): cAMP and cAMP-inhibited cGMP 3',5'-cyclic phosphodiesterase 10A [K18438; EC 3.1.4.17, 3.1.4.35]
  PDE3A (120858919): cGMP-inhibited 3',5'-cyclic phosphodiesterase A [K19021; EC 3.1.4.17]
  POPDC1 (120862939): blood vessel epicardial substance [K21108]
  GPHA2 (120874711): glycoprotein hormone alpha-2 [K25483]
  GPHB5 (120852841): glycoprotein hormone beta-5 [K25484]
  POPDC2 (120871254): popeye domain-containing protein 2 [K26206]
  POPDC3 (120862938): popeye domain-containing protein 3 [K26207]

The pathway described above: cAMP signaling pathway - Oryx dammah (scimitar-horned oryx)
KEGG pathway oda04024
Class: Environmental Information Processing > Signal transduction
